Path2Models BMID000000140310: Reactions with no subsystem (part 4 of 6)
Organism: Herpetosiphon aurantiacus (strain ATCC 23779 / DSM 785)
763 reactions and 608 genes.

375. MNXR6043_i, EC 2.1.1.107
   S-adenosyl-L-homocysteine + precorrin-2(7-) <-> S-adenosyl-L-methionine + precorrin-1(8-)  (intracellular)
   Genes: MetaCyc_GHYA_2797_MONOMER or MetaCyc_GHYA_3961_MONOMER

376. RXN-13826
   precorrin-7: C44H52N4O14 + S-adenosyl-L-methionine <-> precorrin-8X(7-) + S-adenosyl-L-homocysteine + 2 H(+)  (intracellular)

377. RXN-13824
   precorrin-6B + S-adenosyl-L-methionine <-> precorrin-7: C44H52N4O14 + S-adenosyl-L-homocysteine + CO(2) + 3 H(+)  (intracellular)

378. MNXR36765_i, EC 2.1.1.131
   2 H(+) + precorrin-4(8-) + S-adenosyl-L-homocysteine <-> S-adenosyl-L-methionine + precorrin-3B  (intracellular)

379. MNXR37261_i, EC 1.14.13.83
   H2O + NAD(+) + precorrin-3B <-> H(+) + NADH(2-) + precorrin-3A(7-) + dioxygen  (intracellular)

380. MNXR23952_i, EC 1.3.1.9
   H(+) + NADH(2-) + a trans dodec-2-enoyl-[acp] <-> a dodecanoyl-[acp] + NAD(+)  (intracellular)

381. MNXR23951_i, EC 1.3.1.9
   H(+) + NADH(2-) + a trans-Δ2-decenoyl-[acp] <-> a decanoyl-[acp] + NAD(+)  (intracellular)

382. MNXR23950_i, EC 1.3.1.9
   H(+) + NADH(2-) + a trans oct-2-enoyl-[acp] <-> an octanoyl-[acp] + NAD(+)  (intracellular)

383. MNXR23949_i, EC 1.3.1.9
   H(+) + NADH(2-) + a trans hex-2-enoyl-[acp] <-> a hexanoyl-[acp] + NAD(+)  (intracellular)

384. MNXR63793_i, EC 2.3.1.41
   H(+) + a hexanoyl-[acp] + malonyl-CoA <-> CoA + CO(2) + a 3-oxo-octanoyl-[acp]  (intracellular)
   Genes: MetaCyc_GHYA_880_MONOMER or MetaCyc_GHYA_1611_MONOMER or MetaCyc_GHYA_1889_MONOMER or MetaCyc_GHYA_1902_MONOMER or MetaCyc_GHYA_2398_MONOMER or MetaCyc_GHYA_2440_MONOMER or MetaCyc_GHYA_2444_MONOMER or MetaCyc_GHYA_4001_MONOMER or MetaCyc_GHYA_4002_MONOMER or MetaCyc_GHYA_4003_MONOMER or MetaCyc_GHYA_4004_MONOMER or MetaCyc_GHYA_4005_MONOMER or MetaCyc_GHYA_4006_MONOMER or MetaCyc_GHYA_4007_MONOMER or MetaCyc_GHYA_4008_MONOMER or MetaCyc_GHYA_4009_MONOMER or MetaCyc_GHYA_4972_MONOMER or MetaCyc_GHYA_375_MONOMER or MetaCyc_GHYA_756_MONOMER

385. MNXR64061_i, EC 6.4.1.3
   H(+) + 2-carboxyl-cerotoyl-CoA <-> hexacosanoyl-CoA + CO(2)  (intracellular)
   Genes: MetaCyc_GHYA_958_MONOMER or MetaCyc_GHYA_3502_MONOMER

386. MNXR7076_i, EC 4.1.1.68
   H(+) + (3E)-5-oxopent-3-ene-1,2,5-tricarboxylate <-> CO(2) + 2-oxohept-3-enedioate  (intracellular)
   Genes: MetaCyc_GHYA_496_MONOMER

387. MNXR62608_i, EC 4.1.1.32
   CO(2) + phosphoenolpyruvate + IDP <-> ITP(3-) + oxaloacetate  (intracellular)
   Genes: MetaCyc_GHYA_435_MONOMER

388. MNXR52452_i, EC 1.1.5.4
   a menaquinol + oxaloacetate <-> a menaquinone + (S)-malate  (intracellular)

389. MNXR52112_i, EC 1.3.5.4
   succinate(2-) + a menaquinone <-> a menaquinol + fumarate(2-)  (intracellular)
   Genes: MetaCyc_GHYA_1759_MONOMER or MetaCyc_GHYA_1761_MONOMER

390. MNXR63934_i, EC 1.3.5.3
   protoporphyrinogen(2-) + 3 a menaquinone <-> 3 a menaquinol + Protoporphyrin  (intracellular)

391. MNXR64189_i, EC 1.3.5.1
   succinate(2-) + L-glutamine residue <-> an ubiquinol + fumarate(2-)  (intracellular)
   Genes: MetaCyc_GHYA_1759_MONOMER or MetaCyc_GHYA_1761_MONOMER

392. MNXR62271_i, EC 1.1.5.5
   ethanol + L-glutamine residue <-> an ubiquinol + acetaldehyde  (intracellular)
   Genes: MetaCyc_GHYA_341_MONOMER or MetaCyc_GHYA_726_MONOMER or MetaCyc_GHYA_1525_MONOMER or MetaCyc_GHYA_1526_MONOMER or MetaCyc_GHYA_1553_MONOMER or MetaCyc_GHYA_1753_MONOMER or MetaCyc_GHYA_2911_MONOMER or MetaCyc_GHYA_2983_MONOMER or MetaCyc_GHYA_3936_MONOMER or MetaCyc_GHYA_3947_MONOMER

393. MNXR63900_i, EC 1.1.5.3
   L-glutamine residue + sn-glycerol 3-phosphate(2-) <-> an ubiquinol + glycerone phosphate  (intracellular)
   Genes: MetaCyc_GHYA_4616_MONOMER

394. MNXR63948_i, EC 1.3.5.2, 1.3.99.11
   (S)-dihydroorotate + L-glutamine residue <-> an ubiquinol + orotate  (intracellular)
   Genes: MetaCyc_GHYA_4412_MONOMER

395. MNXR62587_i, EC 1.10.3.10, 1.10.3.11
   5 H(+) + 2 H2O + 2 L-glutamine residue <-> 5 H(+) + 2 an ubiquinol + dioxygen  (intracellular)
   Genes: MetaCyc_GHYA_2271_MONOMER or MetaCyc_GHYA_2272_MONOMER or MetaCyc_GHYA_3801_MONOMER

396. MNXR63906_i, EC 1.10.3.-
   4 H(+) + 2 H2O + 2 L-glutamine residue <-> 4 H(+) + 2 an ubiquinol + dioxygen  (intracellular)
   Genes: MetaCyc_GHYA_2271_MONOMER or MetaCyc_GHYA_2272_MONOMER or MetaCyc_GHYA_3801_MONOMER

397. MNXR63912_i, EC 1.6.5.3, 1.6.5.9
   H(+) + NADH(2-) + L-glutamine residue <-> an ubiquinol + NAD(+)  (intracellular)
   Genes: MetaCyc_GHYA_3249_MONOMER or MetaCyc_GHYA_5050_MONOMER

398. MNXR62045_i, EC 1.6.5.3
   5 H(+) + NADH(2-) + L-glutamine residue <-> 4 H(+) + an ubiquinol + NAD(+)  (intracellular)
   Genes: MetaCyc_GHYA_3111_MONOMER or MetaCyc_GHYA_3246_MONOMER or MetaCyc_GHYA_3249_MONOMER or MetaCyc_GHYA_3422_MONOMER or MetaCyc_GHYA_5049_MONOMER or MetaCyc_GHYA_5050_MONOMER

399. MNXR61449_i, EC 1.10.2.2
   2 a reduced c-type cytochrome + L-glutamine residue <-> an ubiquinol + 2 ferricytochrome c  (intracellular)

400. MNXR61914_i, EC 1.9.3.1
   2 H2O + 4 ferricytochrome c <-> 4 a reduced c-type cytochrome + dioxygen  (intracellular)
   Genes: MetaCyc_GHYA_107_MONOMER or MetaCyc_GHYA_106_MONOMER

401. MNXR62051_i, EC 1.7.2.1
   H2O + nitric oxide + ferricytochrome c <-> 2 H(+) + nitrite + a reduced c-type cytochrome  (intracellular)
   Genes: MetaCyc_GHYA_1317_MONOMER

402. MNXR63083_i, EC 1.7.2.-
   3 H(+) + a reduced c-type cytochrome + nitric oxide <-> ferricytochrome c + hydroxylamine  (intracellular)

403. MNXR62554_i, EC 1.7.2.4
   H2O + 2 ferricytochrome c + dinitrogen <-> 2 H(+) + 2 a reduced c-type cytochrome + dinitrogen oxide  (intracellular)

404. MNXR62050_i, EC 1.7.2.5
   H2O + 2 ferricytochrome c + dinitrogen oxide <-> 2 H(+) + 2 a reduced c-type cytochrome + 2 nitric oxide  (intracellular)

405. R09996
   dioxygen + dinitrogen <-> 2 nitric oxide  (intracellular)

406. MNXR22557_i
   pyruvate + hydroxylamine <-> H2O + pyruvate oxime  (intracellular)

407. MNXR19333_i, EC 1.13.12.16
   nitroethane + dioxygen <-> nitrite + acetaldehyde + MNXM9214_i  (intracellular)
   Genes: MetaCyc_GHYA_1740_MONOMER

408. MNXR1047_i, EC 1.11.1.6
   2 H2O + acetaldehyde <-> hydrogen peroxide + ethanol  (intracellular)
   Genes: MetaCyc_GHYA_32_MONOMER

409. MNXR23435_i, EC 3.1.3.1
   ethanol + phosphate <-> ethyl phosphate(2-) + H2O  (intracellular)
   Genes: MetaCyc_GHYA_3800_MONOMER

410. MNXR9226_i, EC 3.7.1.12
   H2O + cobalt-precorrin-5A <-> H(+) + cobalt-precorrin-5B + acetaldehyde  (intracellular)

411. MNXR9218_i, EC 2.1.1.195
   2 H(+) + S-adenosyl-L-homocysteine + cobalt-precorrin-6A <-> S-adenosyl-L-methionine + cobalt-precorrin-5B  (intracellular)

412. MNXR4115_i, EC 2.1.1.130
   H(+) + precorrin-3A(7-) + S-adenosyl-L-homocysteine <-> S-adenosyl-L-methionine + precorrin-2(7-)  (intracellular)

413. MNXR61936_i, EC 1.3.1.76
   2 H(+) + NADH(2-) + sirohydrochlorin <-> H(+) + precorrin-2(7-) + NAD(+)  (intracellular)
   Genes: MetaCyc_GHYA_1772_MONOMER

414. MNXR63613_i, EC 4.99.1.3
   4 H(+) + cobalt-precorrin-2 <-> precorrin-2(7-) + Co(2+)  (intracellular)

415. MNXR23948_i, EC 1.3.1.9
   H(+) + NADH(2-) + a crotonyl-[acp] <-> a butyryl-[acp] + NAD(+)  (intracellular)

416. MNXR22552_i, EC 1.1.1.-
   NADH(2-) + CO(2) + D-ribulose 5-phosphate(2-) <-> 6-phosphonatooxy-D-gluconate + NAD(+)  (intracellular)

417. MNXR62693_i, EC 1.2.1.-
   4 H(+) + NADH(2-) + 3-oxocholest-4-en-26-oate <-> 3-oxocholest-4-en-26-al + H2O + NAD(+)  (intracellular)
   Genes: MetaCyc_GHYA_1995_MONOMER

418. MNXR62694_i, EC 1.1.1.-
   H(+) + NADH(2-) + dioxygen + 3-oxocholest-4-en-26-ol <-> 3-oxocholest-4-en-26-al + 2 H2O + NAD(+)  (intracellular)
   Genes: MetaCyc_GHYA_1995_MONOMER

419. MNXR22320_i, EC 1.1.1.35
   H(+) + NADH(2-) + 3,24-dioxocholest-4-en-26-oyl-CoA <-> NAD(+) + 24-hydroxy-3-oxocholest-4-en-26-oyl-CoA  (intracellular)

420. MNXR22319_i, EC 4.2.1.-
   H2O + 3-oxocholest-4,24-dien-26-oyl-CoA <-> 24-hydroxy-3-oxocholest-4-en-26-oyl-CoA  (intracellular)

421. MNXR23934_i, EC 1.3.1.9
   H(+) + NADH(2-) + a trans-octadec-2-enoyl-[acp] <-> a stearoyl-[acp] + NAD(+)  (intracellular)

422. MNXR22345_i, EC 1.1.1.35
   H(+) + NADH(2-) + 3-[(3aS,4S,5R,7aS)-5-hydroxy-7a-methyl-1-oxo-octahydro-1H-inden-4-yl]-3-oxopropanoyl-CoA <-> NAD(+) + 3-[(3aS,4S,5R,7aS)-5-hydroxy-7a-methyl-1-oxo-octahydro-1H-inden-4-yl]-3-hydroxypropanoyl-CoA  (intracellular)

423. MNXR22344_i, EC 4.2.1.-
   H2O + (2E)-3-[(3aS,4S,5R,7aS)-5-hydroxy-7a-methyl-1-oxo-octahydro-1H-inden-4-yl]prop-2-enoyl-CoA <-> 3-[(3aS,4S,5R,7aS)-5-hydroxy-7a-methyl-1-oxo-octahydro-1H-inden-4-yl]-3-hydroxypropanoyl-CoA  (intracellular)

424. MNXR22364_i, EC 1.2.1.-
   2 H(+) + NADH(2-) + 3-oxo-24-ethyl-cholest-4-en-26-oate <-> 3-oxo-24-ethyl-26-al-cholest-4-ene + H2O + NAD(+)  (intracellular)

425. MNXR22365_i, EC 1.1.1.-
   H(+) + NADH(2-) + 3-oxo-24-ethyl-26-al-cholest-4-ene <-> 3-oxo-24-ethyl-26-hydroxy-cholest-4-ene + NAD(+)  (intracellular)

426. MNXR22366_i, EC 1.14.13.-
   H(+) + NADH(2-) + 3-oxo-24-ethyl-cholest-4-ene + dioxygen <-> 3-oxo-24-ethyl-26-hydroxy-cholest-4-ene + H2O + NAD(+)  (intracellular)

427. MNXR61444_i, EC 1.1.1.211, 1.1.1.35
   H(+) + NADH(2-) + 3-oxo-fatty acyl-CoA(4-) <-> a (3S)-3-hydroxyacyl-CoA + NAD(+)  (intracellular)
   Genes: MetaCyc_GHYA_1225_MONOMER

428. MNXR20609_i, EC 5.1.2.3
   a (3R)-3-hydroxyacyl-CoA <-> a (3S)-3-hydroxyacyl-CoA  (intracellular)

429. MNXR20333_i, EC 4.2.1.17, 4.2.1.74
   H2O + a trans-2-enoyl-CoA <-> a (3S)-3-hydroxyacyl-CoA  (intracellular)
   Genes: MetaCyc_GHYA_853_MONOMER or MetaCyc_GHYA_867_MONOMER or MetaCyc_GHYA_1224_MONOMER or MetaCyc_GHYA_4288_MONOMER

430. MNXR22914_i, EC 1.1.1.1
   H(+) + NADH(2-) + 3-methylthiopropanal <-> 3-methylthiopropanol + NAD(+)  (intracellular)
   Genes: MetaCyc_GHYA_341_MONOMER or MetaCyc_GHYA_726_MONOMER or MetaCyc_GHYA_1525_MONOMER or MetaCyc_GHYA_1526_MONOMER or MetaCyc_GHYA_1553_MONOMER or MetaCyc_GHYA_1753_MONOMER or MetaCyc_GHYA_2911_MONOMER or MetaCyc_GHYA_2983_MONOMER or MetaCyc_GHYA_3936_MONOMER or MetaCyc_GHYA_3947_MONOMER

431. [eIF5A-precursor]-deoxyhypusine:NAD+ oxidoreductase, EC 2.5.1.46
   H(+) + NADH(2-) + an [eIF5A-precursor]-N-(4-aminobutylidene)-lysine <-> an [eIF5A-precursor]-deoxyhypusine + NAD(+)  (intracellular)
   Genes: MetaCyc_GHYA_3383_MONOMER

432. MNXR19533_i, EC 2.5.1.46
   H(+) + an [eIF5A-precursor]-deoxyhypusine + propane-1,3-diamine <-> spermidine(3+) + an [eIF5A-precursor]-lysine  (intracellular)
   Genes: MetaCyc_GHYA_3383_MONOMER

433. MNXR62977_i
   an [eIF5A-precursor]-lysine + a [protein]-N-(4-aminobutylidene)-lysine <-> a [protein]-L-lysine + an [eIF5A-precursor]-N-(4-aminobutylidene)-lysine  (intracellular)
   Genes: MetaCyc_GHYA_3383_MONOMER

434. MNXR62976_i
   H(+) + propane-1,3-diamine + a [protein]-N-(4-aminobutylidene)-lysine <-> N-[(E)-4-ammoniobutylidene]propane-1,3-diaminium + a [protein]-L-lysine  (intracellular)
   Genes: MetaCyc_GHYA_3383_MONOMER

435. spermidine:NAD+ oxidoreductase, EC 2.5.1.46
   H(+) + NADH(2-) + N-[(E)-4-ammoniobutylidene]propane-1,3-diaminium <-> spermidine(3+) + NAD(+)  (intracellular)
   Genes: MetaCyc_GHYA_3383_MONOMER

436. Secondary_alcohol:NAD+ oxidoreductase, EC 1.1.1.1, 1.1.1.-
   H(+) + NADH(2-) + ketone <-> a secondary alcohol + NAD(+)  (intracellular)
   Genes: MetaCyc_GHYA_341_MONOMER or MetaCyc_GHYA_726_MONOMER or MetaCyc_GHYA_1525_MONOMER or MetaCyc_GHYA_1526_MONOMER or MetaCyc_GHYA_1553_MONOMER or MetaCyc_GHYA_1753_MONOMER or MetaCyc_GHYA_2911_MONOMER or MetaCyc_GHYA_2983_MONOMER or MetaCyc_GHYA_3936_MONOMER or MetaCyc_GHYA_3947_MONOMER

437. MNXR62107_i, EC 1.8.1.-
   H2O + NAD(+) + a primary alcohol <-> H(+) + NADH(2-) + alkyl hydroperoxide  (intracellular)
   Genes: MetaCyc_GHYA_2755_MONOMER or MetaCyc_GHYA_3431_MONOMER or MetaCyc_GHYA_4780_MONOMER or MetaCyc_GHYA_4781_MONOMER

438. MNXR61450_i, EC 1.11.1.15
   [protein]-disulfide + H2O + a primary alcohol <-> alkyl hydroperoxide + 2 peptidyl-cysteine  (intracellular)
   Genes: MetaCyc_GHYA_4767_MONOMER

439. MNXR63926_i, EC 1.11.1.15
   thioredoxin + alkyl hydroperoxide <-> thioredoxin disulfide + H2O + a primary alcohol  (intracellular)
   Genes: MetaCyc_GHYA_4767_MONOMER

440. alpha-L-fucoside fucohydrolase, EC 3.2.1.51
   H2O + alpha-L-fucoside <-> L-fucose + a primary alcohol  (intracellular)
   Genes: MetaCyc_GHYA_19_MONOMER

441. Glycerophosphodiester glycerophosphohydrolase, EC 3.1.4.46
   H2O + glycerol 1-phosphodiester <-> H(+) + sn-glycerol 3-phosphate(2-) + a primary alcohol  (intracellular)
   Genes: MetaCyc_GHYA_1676_MONOMER

442. phosphate-monoester phosphohydrolase, EC 3.1.3.1, 3.1.3.2
   a primary alcohol + phosphate <-> phosphate monoester (0) + H2O  (intracellular)
   Genes: MetaCyc_GHYA_3800_MONOMER

443. MNXR55516_i, EC 1.1.5.3, 1.1.99.5
   Ubiquinone-8 + sn-glycerol 3-phosphate(2-) <-> ubiquinol-8 + glycerone phosphate  (intracellular)
   Genes: MetaCyc_GHYA_4616_MONOMER or MetaCyc_GHYA_3426_MONOMER

444. MNXR49865_i, EC 1.1.5.3
   glycerone phosphate + an electron-transfer-related quinol <-> an electron-transfer-related quinone + sn-glycerol 3-phosphate(2-)  (intracellular)
   Genes: MetaCyc_GHYA_4616_MONOMER or MetaCyc_GHYA_3426_MONOMER

445. MNXR63856_i
   sn-glycerol 1-phosphate(2-) + a diacylglycerol prolipoprotein <-> a prolipoprotein + sn-glycerol 3-phosphate(2-)  (intracellular)
   Genes: MetaCyc_GHYA_471_MONOMER

446. 2'-Deoxyribonucleoside diphosphate:oxidized-thioredoxin 2'-oxidoreductase, EC 1.17.4.1
   thioredoxin + ribonucleoside diphosphate <-> thioredoxin disulfide + H2O + 2'-deoxyribonucleoside diphosphate  (intracellular)
   Genes: MetaCyc_GHYA_2602_MONOMER or MetaCyc_GHYA_2603_MONOMER

447. MNXR63596_i, EC 1.8.4.11
   thioredoxin + a protein-L-methionine-(S)-S-oxide <-> thioredoxin disulfide + H2O + L-methionine zwitterion  (intracellular)
   Genes: MetaCyc_GHYA_1777_MONOMER or MetaCyc_GHYA_3834_MONOMER

448. MNXR61744_i, EC 3.4.11.18
   H2O + a protein with N-terminal methionine <-> L-methionine zwitterion + a peptide  (intracellular)
   Genes: MetaCyc_GHYA_1154_MONOMER or MetaCyc_GHYA_1155_MONOMER

449. O-acetyl-L-homoserine:methanethiol 3-amino-3-carboxypropyltransferase, EC 2.5.1.49, 4.2.99.10
   H(+) + acetate + L-methionine zwitterion <-> methanethiol + O-acetyl-L-homoserine zwitterion  (intracellular)
   Genes: MetaCyc_GHYA_2572_MONOMER or MetaCyc_GHYA_941_MONOMER

450. RXN-14007
   1-methylthio-xylulose 5-phosphate: C6H11O7PS + 2 H(+) <-> 1-deoxy-D-xylulose 5-phosphate(2-) + methanethiol  (intracellular)

451. MNXR57578_i, EC 4.1.99.19
   2 H(+) + 2-iminoacetate + 5'-deoxyadenosine + L-methionine zwitterion + 4-methylphenol + an oxidized electron acceptor <-> S-adenosyl-L-methionine + AH2 + L-tyrosine zwitterion  (intracellular)

452. MNXR62680_i, EC 1.3.99.-
   AH2 + (2E)-3-[(3aS,4S,5R,7aS)-5-hydroxy-7a-methyl-1-oxo-octahydro-1H-inden-4-yl]prop-2-enoyl-CoA <-> 5-hydroxy-3-[(3aS,4S,5R,7aS)-7a-methyl-1,5-dioxo-octahydro-1H-inden-4-yl]propanoyl-CoA + an oxidized electron acceptor  (intracellular)
   Genes: MetaCyc_GHYA_4445_MONOMER

453. MNXR22342_i, EC 1.1.1.145
   H(+) + NADPH + 3-[(3aS,4S,7aS)-7a-methyl-1,5-dioxo-octahydro-1H-inden-4-yl]propanoyl-CoA <-> 5-hydroxy-3-[(3aS,4S,5R,7aS)-7a-methyl-1,5-dioxo-octahydro-1H-inden-4-yl]propanoyl-CoA + NADP(+)  (intracellular)
   Genes: MetaCyc_GHYA_4756_MONOMER

454. NADPH:quinone oxidoreductase, EC 1.6.5.10, 1.6.5.2
   H(+) + a quinone + NADPH <-> a quinol + NADP(+)  (intracellular)
   Genes: MetaCyc_GHYA_3280_MONOMER or MetaCyc_GHYA_2715_MONOMER

455. MNXR61626_i, EC 1.1.1.157
   H(+) + NADPH + acetoacetyl-CoA <-> (S)-3-hydroxybutanoyl-CoA(4-) + NADP(+)  (intracellular)
   Genes: MetaCyc_GHYA_1225_MONOMER or MetaCyc_GHYA_4010_MONOMER

456. 1,5-anhydro-D-mannitol:NADP+ oxidoreductase, EC 1.1.1.292
   H(+) + 1,5-anhydro-D-fructose + NADPH <-> 1,5-anhydro-D-mannitol + NADP(+)  (intracellular)

457. MNXR32099_i, EC 1.3.1.54
   H(+) + NADPH + precorrin-6A <-> NADP(+) + precorrin-6B  (intracellular)

458. RXN-14050
   1-pyrroline-3-hydroxy-5-carboxylate + NADP(+) + 2 H2O <-> NADPH + H(+) + 4-hydroxy-L-glutamate: C5H8NO5  (intracellular)
   Genes: MetaCyc_GHYA_4789_MONOMER

459. MNXR1262_i
   H(+) + cobalt-precorrin-6A + NADPH <-> cobalt-precorrin-6B + NADP(+)  (intracellular)

460. MNXR17541_i, EC 2.1.1.-
   H(+) + S-adenosyl-L-homocysteine + cobalt-precorrin-7 <-> S-adenosyl-L-methionine + cobalt-precorrin-6B  (intracellular)

461. MNXR9219_i, EC 2.1.1.196
   2 H(+) + S-adenosyl-L-methionine + cobalt-precorrin-7 <-> CO(2) + S-adenosyl-L-homocysteine + cobalt-precorrin-8x  (intracellular)

462. MNXR37818_i
   cobalt-precorrin-8x <-> cobyrinate  (intracellular)

463. MNXR63614_i, EC 6.3.5.11
   2 H2O + 2 ATP + 2 L-glutamine zwitterion + cobyrinate <-> 3 H(+) + 2 ADP + 2 L-glutamate + 2 phosphate + cob(II)yrinic acid a,c diamide(4-)  (intracellular)
   Genes: MetaCyc_GHYA_1276_MONOMER or MetaCyc_GHYA_2357_MONOMER or MetaCyc_GHYA_4868_MONOMER or MetaCyc_GHYA_4899_MONOMER

464. MNXR62101_i, EC 1.16.8.1
   3 H(+) + flavin mononucleotide + 2 cob(I)yrinate a,c-diamide <-> FMNH2 + 2 cob(II)yrinic acid a,c diamide(4-)  (intracellular)

465. MNXR55404_i, EC 1.14.14.5
   H(+) + H2O + glycolaldehyde + flavin mononucleotide + HSO(3)(-) <-> 2-hydroxyethane-1-sulfonate + FMNH2 + dioxygen  (intracellular)
   Genes: MetaCyc_GHYA_2819_MONOMER

466. MNXR55407_i, EC 1.14.14.5
   H(+) + butanal + H2O + flavin mononucleotide + HSO(3)(-) <-> FMNH2 + dioxygen + butane-1-sulfonate  (intracellular)

467. MNXR23444_i, EC 1.14.99.40
   H(+) + NADH(2-) + FMNH2 + dioxygen <-> 5,6-dimethylbenzimidazole + D-erythrose 4-phosphate(2-) + unknown + NAD(+)  (intracellular)

468. MNXR21100_i, EC 1.1.1.1
   H(+) + NADH(2-) + 3-methoxy-4-hydroxyphenylglycolaldehyde <-> 3-methoxy-4-hydroxyphenylglycol + NAD(+)  (intracellular)
   Genes: MetaCyc_GHYA_341_MONOMER or MetaCyc_GHYA_726_MONOMER or MetaCyc_GHYA_1525_MONOMER or MetaCyc_GHYA_1526_MONOMER or MetaCyc_GHYA_1553_MONOMER or MetaCyc_GHYA_1753_MONOMER or MetaCyc_GHYA_2911_MONOMER or MetaCyc_GHYA_2983_MONOMER or MetaCyc_GHYA_3936_MONOMER or MetaCyc_GHYA_3947_MONOMER

469. RXN66-478
   phytol + NAD(+) <-> phytenal: C20H38O + NADH(2-) + H(+)  (intracellular)
   Genes: MetaCyc_GHYA_341_MONOMER or MetaCyc_GHYA_726_MONOMER or MetaCyc_GHYA_1525_MONOMER or MetaCyc_GHYA_1526_MONOMER or MetaCyc_GHYA_1553_MONOMER or MetaCyc_GHYA_1753_MONOMER or MetaCyc_GHYA_2911_MONOMER or MetaCyc_GHYA_2983_MONOMER or MetaCyc_GHYA_3936_MONOMER or MetaCyc_GHYA_3947_MONOMER

470. MNXR9877_i, EC 3.6.1.18, 3.6.1.22, 3.6.1.9
   2 H(+) + AMP + NMNH <-> NADH(2-) + H2O  (intracellular)
   Genes: MetaCyc_GHYA_1582_MONOMER

471. MNXR5767_i, EC 1.1.1.-, 1.1.1.41
   H(+) + NADH(2-) + oxalatosuccinate(3-) <-> D-threo-isocitrate(3-) + NAD(+)  (intracellular)
   Genes: MetaCyc_GHYA_136_MONOMER or MetaCyc_GHYA_1473_MONOMER or MetaCyc_GHYA_1475_MONOMER

472. MNXR444_i, EC 4.2.1.3
   H2O + cis-aconitate(3-) <-> D-threo-isocitrate(3-)  (intracellular)
   Genes: MetaCyc_GHYA_4151_MONOMER

473. RXN-14047
   citrate <-> D-threo-isocitrate(3-)  (intracellular)
   Genes: MetaCyc_GHYA_2058_MONOMER or MetaCyc_GHYA_4151_MONOMER

474. MNXR5632_i, EC 1.1.1.-, 1.1.1.42
   H(+) + oxalatosuccinate(3-) + NADPH <-> D-threo-isocitrate(3-) + NADP(+)  (intracellular)
   Genes: MetaCyc_GHYA_136_MONOMER or MetaCyc_GHYA_1473_MONOMER or MetaCyc_GHYA_1475_MONOMER

475. MNXR37828_i, EC 1.14.13.-
   3 H(+) + NADP(+) + divinyl protochlorophyllide a <-> NADPH + 131-oxo-magnesium-protoporphyrin IX 13-monomethyl ester  (intracellular)

476. MNXR37827_i, EC 1.14.13.-
   3 H(+) + NADP(+) + 131-oxo-magnesium-protoporphyrin IX 13-monomethyl ester <-> NADPH + 131-hydroxy-magnesium-protoporphyrin IX 13-monomethyl ester  (intracellular)

477. MNXR52397_i, EC 1.14.13.-
   H2O + NADPH + magnesium-protoporphyrin IX 13-monomethyl ester <-> 3 H(+) + NADP(+) + 131-hydroxy-magnesium-protoporphyrin IX 13-monomethyl ester  (intracellular)

478. NADPH2:quinone oxidoreductase, EC 1.6.5.5
   a quinone + NADPH <-> NADP(+) + semiquinone  (intracellular)
   Genes: MetaCyc_GHYA_3280_MONOMER

479. MNXR11285_i, EC 1.1.1.145
   H(+) + NADH(2-) + 17alpha-hydroxypregn-5-ene-3,20-dione <-> 17alpha-hydroxypregnenolone + NAD(+)  (intracellular)
   Genes: MetaCyc_GHYA_4756_MONOMER

480. MNXR19173_i, EC 1.1.1.145
   H(+) + NADH(2-) + a 3-oxo-δ5-steroid <-> a 3β-hydroxy-δ5-steroid + NAD(+)  (intracellular)
   Genes: MetaCyc_GHYA_4756_MONOMER

481. 3-Methylbutanol:NAD(P) oxidoreductase, EC 1.1.1.1, 1.1.1.265
   H(+) + NADH(2-) + 3-methylbutanal <-> isoamylol + NAD(+)  (intracellular)
   Genes: MetaCyc_GHYA_341_MONOMER or MetaCyc_GHYA_726_MONOMER or MetaCyc_GHYA_1525_MONOMER or MetaCyc_GHYA_1526_MONOMER or MetaCyc_GHYA_1553_MONOMER or MetaCyc_GHYA_1753_MONOMER or MetaCyc_GHYA_2911_MONOMER or MetaCyc_GHYA_2983_MONOMER or MetaCyc_GHYA_3936_MONOMER or MetaCyc_GHYA_3947_MONOMER

482. MNXR22689_i, EC 1.1.1.1
   H(+) + NADH(2-) + 3-indoleglycolaldehyde <-> NAD(+) + indole-3-glycol  (intracellular)
   Genes: MetaCyc_GHYA_341_MONOMER or MetaCyc_GHYA_726_MONOMER or MetaCyc_GHYA_1525_MONOMER or MetaCyc_GHYA_1526_MONOMER or MetaCyc_GHYA_1553_MONOMER or MetaCyc_GHYA_1753_MONOMER or MetaCyc_GHYA_2911_MONOMER or MetaCyc_GHYA_2983_MONOMER or MetaCyc_GHYA_3936_MONOMER or MetaCyc_GHYA_3947_MONOMER

483. MNXR24684_i, EC 1.1.1.145
   H(+) + NADH(2-) + pregn-5-ene-3,20-dione <-> pregnenolone + NAD(+)  (intracellular)
   Genes: MetaCyc_GHYA_4756_MONOMER

484. MNXR22367_i, EC 1.1.1.145
   H(+) + NADH(2-) + 3-oxo-24-ethyl-cholest-5-ene <-> sitosterol + NAD(+)  (intracellular)
   Genes: MetaCyc_GHYA_4756_MONOMER

485. MNXR62552_i, EC 2.4.1.173
   H(+) + 3-O-β-D-glucosyl-β-sitosterol + UDP <-> sitosterol + UDP-D-glucose(2-)  (intracellular)
   Genes: MetaCyc_GHYA_365_MONOMER or MetaCyc_GHYA_376_MONOMER or MetaCyc_GHYA_2111_MONOMER

486. MNXR62549_i, EC 2.4.1.173
   H(+) + UDP + solasodine 3-O-β-D-glucopyranoside <-> UDP-D-glucose(2-) + solasodine  (intracellular)
   Genes: MetaCyc_GHYA_365_MONOMER or MetaCyc_GHYA_376_MONOMER or MetaCyc_GHYA_2111_MONOMER

487. MNXR58176_i, EC 2.4.1.173
   H(+) + stigmasterol 3-O-β-D-glucoside + UDP <-> UDP-D-glucose(2-) + phytosterol  (intracellular)
   Genes: MetaCyc_GHYA_365_MONOMER or MetaCyc_GHYA_376_MONOMER or MetaCyc_GHYA_2111_MONOMER

488. MNXR62550_i, EC 2.4.1.173
   H(+) + 3-O-β-D-glucosyl-brassicasterol + UDP <-> brassicasterol + UDP-D-glucose(2-)  (intracellular)
   Genes: MetaCyc_GHYA_365_MONOMER or MetaCyc_GHYA_376_MONOMER or MetaCyc_GHYA_2111_MONOMER

489. MNXR62551_i, EC 2.4.1.173
   H(+) + UDP + cholesteryl beta-D-glucoside <-> cholesterol + UDP-D-glucose(2-)  (intracellular)
   Genes: MetaCyc_GHYA_365_MONOMER or MetaCyc_GHYA_376_MONOMER or MetaCyc_GHYA_2111_MONOMER

490. MNXR22309_i, EC 1.1.1.145
   H(+) + NADH(2-) + cholest-5-en-3-one <-> cholesterol + NAD(+)  (intracellular)
   Genes: MetaCyc_GHYA_4756_MONOMER

491. MNXR64185_i, EC 2.4.1.173
   H(+) + an O-glucosylsterol + UDP <-> UDP-D-glucose(2-) + sterol  (intracellular)
   Genes: MetaCyc_GHYA_365_MONOMER or MetaCyc_GHYA_376_MONOMER or MetaCyc_GHYA_2111_MONOMER

492. MNXR63785_i
   H(+) + UDP + alpha,alpha-trehalose <-> D-glucopyranose + UDP-D-glucose(2-)  (intracellular)
   Genes: MetaCyc_GHYA_2859_MONOMER

493. MNXR62565_i, EC 3.2.1.-
   starch + H2O <-> D-glucopyranose + linear maltodextrin + beta-maltose  (intracellular)
   Genes: MetaCyc_GHYA_1175_MONOMER or MetaCyc_GHYA_1301_MONOMER or MetaCyc_GHYA_2463_MONOMER or MetaCyc_GHYA_3105_MONOMER or MetaCyc_GHYA_3747_MONOMER or MetaCyc_GHYA_3910_MONOMER

494. MNXR63227_i, EC 3.2.1.68
   H2O + glycogen <-> linear maltodextrin  (intracellular)
   Genes: MetaCyc_GHYA_1301_MONOMER

495. MNXR61837_i, EC 5.4.99.15
   linear maltodextrin <-> a maltooligosyl-trehalose  (intracellular)

496. MNXR61690_i, EC 3.2.1.141
   alpha,alpha-trehalose + linear maltodextrin <-> a maltooligosyl-trehalose  (intracellular)
   Genes: MetaCyc_GHYA_1175_MONOMER or MetaCyc_GHYA_1301_MONOMER or MetaCyc_GHYA_2463_MONOMER or MetaCyc_GHYA_3105_MONOMER or MetaCyc_GHYA_3747_MONOMER or MetaCyc_GHYA_3910_MONOMER

497. MNXR62566_i, EC 2.4.1.25
   linear maltodextrin + alpha-D-glucose <-> linear maltodextrin + beta-maltose  (intracellular)
   Genes: MetaCyc_GHYA_2943_MONOMER

498. 1,4-alpha-D-Glucan:orthophosphate alpha-D-glucosyltransferase, EC 2.4.1.1
   linear maltodextrin + phosphate <-> linear maltodextrin + alpha-D-glucose 1-phosphate(2-)  (intracellular)
   Genes: MetaCyc_GHYA_1170_MONOMER

499. alpha,alpha-trehalose:phosphate alpha-D-glucosyltransferase, EC 2.4.1.231
   alpha,alpha-trehalose + phosphate <-> alpha-D-glucose 1-phosphate(2-) + alpha-D-glucose  (intracellular)
   Genes: MetaCyc_GHYA_2859_MONOMER

500. MNXR14470_i, EC 3.2.1.-, 3.2.1.20, 3.2.1.3
   H2O + nigerose <-> 2 alpha-D-glucose  (intracellular)
   Genes: MetaCyc_GHYA_902_MONOMER or MetaCyc_GHYA_1189_MONOMER or MetaCyc_GHYA_1199_MONOMER or MetaCyc_GHYA_1453_MONOMER or MetaCyc_GHYA_1931_MONOMER or MetaCyc_GHYA_2546_MONOMER or MetaCyc_GHYA_2548_MONOMER or MetaCyc_GHYA_3500_MONOMER or MetaCyc_GHYA_4044_MONOMER or MetaCyc_GHYA_4387_MONOMER

501. MNXR22483_i, EC 2.4.1.25
   a long-linear glucan + alpha-D-glucose <-> a short glucan  (intracellular)
   Genes: MetaCyc_GHYA_2943_MONOMER

502. MNXR22480_i, EC 3.2.1.1
   H2O + a long-linear glucan <-> a short glucan  (intracellular)
   Genes: MetaCyc_GHYA_1175_MONOMER or MetaCyc_GHYA_1301_MONOMER or MetaCyc_GHYA_2463_MONOMER or MetaCyc_GHYA_3105_MONOMER or MetaCyc_GHYA_3747_MONOMER or MetaCyc_GHYA_3910_MONOMER or MetaCyc_GHYA_4108_MONOMER

503. MNXR19790_i, EC 3.2.1.73
   lichenan + H2O <-> a short glucan  (intracellular)
   Genes: MetaCyc_GHYA_2459_MONOMER

504. MNXR61869_i, EC 3.2.1.1
   H2O + alpha-D-glucose <-> alpha-maltopentaose + alpha-D-glucose  (intracellular)
   Genes: MetaCyc_GHYA_1175_MONOMER or MetaCyc_GHYA_1301_MONOMER or MetaCyc_GHYA_2463_MONOMER or MetaCyc_GHYA_3105_MONOMER or MetaCyc_GHYA_3747_MONOMER or MetaCyc_GHYA_3910_MONOMER or MetaCyc_GHYA_4108_MONOMER

505. MNXR61734_i, EC 3.2.1.1, 3.2.1.98
   H2O + alpha-D-glucose <-> alpha-maltohexaose + alpha-D-glucose  (intracellular)
   Genes: MetaCyc_GHYA_1175_MONOMER or MetaCyc_GHYA_1301_MONOMER or MetaCyc_GHYA_2463_MONOMER or MetaCyc_GHYA_3105_MONOMER or MetaCyc_GHYA_3747_MONOMER or MetaCyc_GHYA_3910_MONOMER or MetaCyc_GHYA_4108_MONOMER